D-tagatose 6-phosphate degradation in Frisingicoccus caecimuris

Class: Carbohydrate metabolism. Proteins placed by automatic annotation (unreviewed entries).

Sub-pathway: D-glyceraldehyde 3-phosphate and glycerone phosphate from D-tagatose 6-phosphate
Step 1 of 2: tagatose-6-phosphate kinase (EC 2.7.1.144). Genes: EV212_11148 (A0A4R2LBW9)
  D-tagatofuranose 6-phosphate + ATP = D-tagatofuranose 1,6-bisphosphate + ADP + H(+) [RHEA:12420]
